Keratan sulfate biosynthesis

Organism: Rattus norvegicus
Source: Reactome R-RNO-2022854; GO: keratan sulfate proteoglycan biosynthetic process (GO:0018146)

Inferred computationally, by protein orthology, from the curated human pathway; names of forms and residue numbers follow that pathway's proteins.

Parent pathway: Keratan sulfate/keratin metabolism

Evidence (PubMed): 12512857, 11030741, 20213925

Steps in order:

Reaction 1: SLC35D2 exchanges UDP-GlcNAc for UMP
UMP [Golgi lumen] + UDP-GlcNAc [cytosol] → UDP-GlcNAc [Golgi lumen] + UMP [cytosol]
Catalysed by: Slc35d2 [Golgi membrane], nucleotide-sugar transmembrane transporter activity
Where:
  UMP = uridine 5'-monophosphate(2-)
  UDP-GlcNAc = UDP-N-acetyl-alpha-D-glucosamine(2-)
Evidence (PubMed): 15082721, 15607426
Leads to: step 3
Leads on, in another pathway, to: EXT1:EXT2 transfers GlcNAc to the heparan chain (in HS-GAG biosynthesis); EXTL3 dimer transfers GlcNAc to the GAG linker (in HS-GAG biosynthesis)

Reaction 2: B4GALTs transfer Gal to the N-glycan precursor
N-glycan-protein + UDP-Gal → H+ + UDP + Gal-glycan-protein
Compartment: Golgi lumen
Catalysed by: B4GALT1-6 homodimers [Golgi membrane], beta-N-acetylglucosaminylglycopeptide beta-1,4-galactosyltransferase activity (EC 2.4.1.38)
Where:
  N-glycan-protein = any of N-glycan ACAN (Acan), N-glycan FMOD, N-glycan KERA, N-glycan LUM, N-glycan OGN, N-glycan OMD, N-glycan PRELP
  N-glycan ACAN (Acan): with N4-(N-acetylamino)glucosyl-L-asparagine
  N-glycan FMOD: with N4-(N-acetylamino)glucosyl-L-asparagine
  N-glycan KERA: with N4-(N-acetylamino)glucosyl-L-asparagine
  N-glycan LUM: with N4-(N-acetylamino)glucosyl-L-asparagine
  N-glycan OGN: with N4-(N-acetylamino)glucosyl-L-asparagine
  N-glycan OMD: with N4-(N-acetylamino)glucosyl-L-asparagine
  N-glycan PRELP: with N4-(N-acetylamino)glucosyl-L-asparagine
  UDP-Gal = UDP-alpha-D-galactose(2-)
  Gal-glycan-protein = any of Gal-glycan ACAN (Acan), Gal-glycan FMOD, Gal-glycan KERA, Gal-glycan LUM, Gal-glycan OGN, Gal-glycan OMD, Gal-glycan PRELP
  Gal-glycan ACAN (Acan): with N4-(N-acetylamino)glucosyl-L-asparagine
  Gal-glycan FMOD: with N4-(N-acetylamino)glucosyl-L-asparagine
  Gal-glycan KERA: with N4-(N-acetylamino)glucosyl-L-asparagine
  Gal-glycan LUM: with N4-(N-acetylamino)glucosyl-L-asparagine
  Gal-glycan OGN: with N4-(N-acetylamino)glucosyl-L-asparagine
  Gal-glycan OMD: with N4-(N-acetylamino)glucosyl-L-asparagine
  Gal-glycan PRELP: with N4-(N-acetylamino)glucosyl-L-asparagine
  B4GALT1-6 homodimers = any of B4GALT2 homodimer, B4GALT3 homodimer, B4GALT4 homodimer, B4GALT5:Mn2+, B4GALT6:Mn2+
  B4GALT2 homodimer = complex of 2 B4galt2
  B4GALT3 homodimer = complex of 2 B4galt3
  B4GALT4 homodimer = complex of 2 B4galt4
  B4GALT5:Mn2+ = complex of B4GALT5, Mn2+
  B4GALT6:Mn2+ = complex of B4galt6, Mn2+
Evidence (PubMed): 9597550, 11901181, 38034954, 1714903, 11588157, 17021253
Follows, from another pathway: SLC35A2 exchanges UDP-Gal, UDP-GalNAc for UMP (in Transport of nucleotide sugars)
Leads to: step 3

Reaction 3: B3GNT1,2,3,4,7 add GlcNAc to form Keratan-PG
UDP-GlcNAc + Gal-glycan-protein → H+ + UDP + Keratan(1)-PG
Compartment: Golgi lumen
Catalysed by: B3GNT1,2,3,4,7 [Golgi membrane], N-acetyllactosaminide beta-1,3-N-acetylglucosaminyltransferase activity (EC 2.4.1.149)
Where:
  Keratan(1)-PG = any of Keratan(1)-ACAN (Acan), Keratan(1)-FMOD, Keratan(1)-KERA, Keratan(1)-LUM, Keratan(1)-OGN, Keratan(1)-OMD, Keratan(1)-PRELP
  Keratan(1)-ACAN (Acan): with N4-(N-acetylamino)glucosyl-L-asparagine
  Keratan(1)-FMOD: with N4-(N-acetylamino)glucosyl-L-asparagine
  Keratan(1)-KERA: with N4-(N-acetylamino)glucosyl-L-asparagine
  Keratan(1)-LUM: with N4-(N-acetylamino)glucosyl-L-asparagine
  Keratan(1)-OGN: with N4-(N-acetylamino)glucosyl-L-asparagine
  Keratan(1)-OMD: with N4-(N-acetylamino)glucosyl-L-asparagine
  Keratan(1)-PRELP: with N4-(N-acetylamino)glucosyl-L-asparagine
  B3GNT1,2,3,4,7 = any of B4gat1, B3gnt2, B3gnt3, D4A3H6, B3gnt7
Evidence (PubMed): 15486459, 11821425, 9417100, 15560372, 11042166, 11283017, 15620693
Follows, from another pathway: SLC35A3 exchanges UDP-GlcNAc for UMP (in Transport of nucleotide sugars); SLC35B4 mediates the transport of UDP-N-acetylglucosamine into the Golgi lumen (in Transport of nucleotide sugars)
Leads to: step 4

Reaction 4: B4GALTs transfer Gal to the keratan chain
UDP-Gal + Keratan(1)-PG → H+ + Keratan(2)-PG + UDP
Compartment: Golgi lumen
Catalysed by: B4GALT1-6 homodimers [Golgi membrane], beta-N-acetylglucosaminylglycopeptide beta-1,4-galactosyltransferase activity (EC 2.4.1.38)
Where:
  Keratan(2)-PG = any of Keratan(2)-ACAN (Acan), Keratan(2)-FMOD, Keratan(2)-KERA, Keratan(2)-LUM, Keratan(2)-OGN, Keratan(2)-OMD, Keratan(2)-PRELP
  Keratan(2)-ACAN (Acan): with N4-(N-acetylamino)glucosyl-L-asparagine
  Keratan(2)-FMOD: with N4-(N-acetylamino)glucosyl-L-asparagine
  Keratan(2)-KERA: with N4-(N-acetylamino)glucosyl-L-asparagine
  Keratan(2)-LUM: with N4-(N-acetylamino)glucosyl-L-asparagine
  Keratan(2)-OGN: with N4-(N-acetylamino)glucosyl-L-asparagine
  Keratan(2)-OMD: with N4-(N-acetylamino)glucosyl-L-asparagine
  Keratan(2)-PRELP: with N4-(N-acetylamino)glucosyl-L-asparagine
Evidence (PubMed): 11901181, 9597550, 1714903, 11588157, 17021253
Follows, from another pathway: SLC35A2 exchanges UDP-Gal, UDP-GalNAc for UMP (in Transport of nucleotide sugars)
Leads to: step 5

Reaction 5: B4GALTs transfer Gal to a branch of keratan
Keratan(2)-PG + UDP-Gal → Keratan(3)-PG + H+ + UDP
Compartment: Golgi lumen
Catalysed by: B4GALT1-6 homodimers [Golgi membrane], beta-N-acetylglucosaminylglycopeptide beta-1,4-galactosyltransferase activity (EC 2.4.1.38)
Where:
  Keratan(3)-PG = any of Keratan(3)-ACAN (Acan), Keratan(3)-FMOD, Keratan(3)-KERA, Keratan(3)-LUM, Keratan(3)-OGN, Keratan(3)-OMD, Keratan(3)-PRELP
  Keratan(3)-ACAN (Acan): with N4-(N-acetylamino)glucosyl-L-asparagine
  Keratan(3)-FMOD: with N4-(N-acetylamino)glucosyl-L-asparagine
  Keratan(3)-KERA: with N4-(N-acetylamino)glucosyl-L-asparagine
  Keratan(3)-LUM: with N4-(N-acetylamino)glucosyl-L-asparagine
  Keratan(3)-OGN: with N4-(N-acetylamino)glucosyl-L-asparagine
  Keratan(3)-OMD: with N4-(N-acetylamino)glucosyl-L-asparagine
  Keratan(3)-PRELP: with N4-(N-acetylamino)glucosyl-L-asparagine
Evidence (PubMed): 11901181, 9597550, 1714903, 11588157, 17021253
Follows, from another pathway: SLC35A2 exchanges UDP-Gal, UDP-GalNAc for UMP (in Transport of nucleotide sugars)
Leads to: step 6

Reaction 6: ST3GAL1-4,6 optionally cap keratan chain
Keratan(3)-PG + CMP-Neu5Ac → Keratan(4)-PG + H+ + CMP
Compartment: Golgi lumen
Catalysed by: ST3GAL1-4,6 [Golgi membrane], beta-galactoside (CMP) alpha-2,3-sialyltransferase activity (EC 2.4.3.4)
Where:
  CMP-Neu5Ac = CMP-N-acetyl-beta-neuraminate(2-)
  Keratan(4)-PG = any of Keratan(4)-ACAN (Acan), Keratan(4)-FMOD, Keratan(4)-KERA, Keratan(4)-LUM, Keratan(4)-OGN, Keratan(4)-OMD, Keratan(4)-PRELP
  Keratan(4)-ACAN (Acan): with N4-(N-acetylamino)glucosyl-L-asparagine
  Keratan(4)-FMOD: with N4-(N-acetylamino)glucosyl-L-asparagine
  Keratan(4)-KERA: with N4-(N-acetylamino)glucosyl-L-asparagine
  Keratan(4)-LUM: with N4-(N-acetylamino)glucosyl-L-asparagine
  Keratan(4)-OGN: with N4-(N-acetylamino)glucosyl-L-asparagine
  Keratan(4)-OMD: with N4-(N-acetylamino)glucosyl-L-asparagine
  Keratan(4)-PRELP: with N4-(N-acetylamino)glucosyl-L-asparagine
  CMP = cytidine 5'-monophosphate(2-)
  ST3GAL1-4,6 = any of ST3GAL1, St3gal2, St3gal3, St3gal4, St3gal6
Evidence (PubMed): 10504389, 8611500, 8333853, 8920913, 10206952
Leads to: step 7

Reaction 7: Sulfation of GlcNAc residues on Keratan-PG forms KSPG
Keratan(4)-PG + PAPS → H+ + PAP + KSPG(1)
Compartment: Golgi lumen
Catalysed by: CHST2,3,5,6 [Golgi membrane], N-acetylglucosamine 6-O-sulfotransferase activity (EC 2.8.2)
Where:
  PAPS = 3'-phosphonato-5'-adenylyl sulfate(4-)
  PAP = adenosine 3',5'-bismonophosphate(4-)
  KSPG(1) = any of KS(1)-ACAN (Acan), KS(1)-FMOD, KS(1)-KERA, KS(1)-LUM, KS(1)-OGN, KS(1)-OMD, KS(1)-PRELP
  KS(1)-ACAN (Acan): with N4-(N-acetylamino)glucosyl-L-asparagine
  KS(1)-FMOD: with N4-(N-acetylamino)glucosyl-L-asparagine
  KS(1)-KERA: with N4-(N-acetylamino)glucosyl-L-asparagine
  KS(1)-LUM: with N4-(N-acetylamino)glucosyl-L-asparagine
  KS(1)-OGN: with N4-(N-acetylamino)glucosyl-L-asparagine
  KS(1)-OMD: with N4-(N-acetylamino)glucosyl-L-asparagine
  KS(1)-PRELP: with N4-(N-acetylamino)glucosyl-L-asparagine
  CHST2,3,5,6 = any of CHST2, CHST3, Chst6
Evidence (PubMed): 12218059, 11042394, 10491328
Follows, from another pathway: SLC35B2,3 exchange cytosolic PAPS with Golgi PAP (in Transport of nucleotide sugars)
Leads to: step 8

Reaction 8: CHST1 transfers sulfate to Gal on keratan chain
KSPG(1) + PAPS → KSPG(2) + PAP
Compartment: Golgi lumen
Catalysed by: CHST1 [Golgi membrane], keratan sulfotransferase activity (EC 2.8.2.21)
Where:
  KSPG(2) = any of KS(2)-ACAN (Acan), KS(2)-FMOD, KS(2)-KERA, KS(2)-LUM, KS(2)-OGN, KS(2)-OMD, KS(2)-PRELP
  KS(2)-ACAN (Acan): with N4-(N-acetylamino)glucosyl-L-asparagine
  KS(2)-FMOD: with N4-(N-acetylamino)glucosyl-L-asparagine
  KS(2)-KERA: with N4-(N-acetylamino)glucosyl-L-asparagine
  KS(2)-LUM: with N4-(N-acetylamino)glucosyl-L-asparagine
  KS(2)-OGN: with N4-(N-acetylamino)glucosyl-L-asparagine
  KS(2)-OMD: with N4-(N-acetylamino)glucosyl-L-asparagine
  KS(2)-PRELP: with N4-(N-acetylamino)glucosyl-L-asparagine
Evidence (PubMed): 9405439
Follows, from another pathway: SLC35B2,3 exchange cytosolic PAPS with Golgi PAP (in Transport of nucleotide sugars)
Leads to: step 9

Reaction 9: KSPG is secreted from the cell
KSPG(2) [Golgi lumen] → KSPG(2) [extracellular region]
Evidence (PubMed): 11030741
Leads on, in another pathway, to: Extracellular KSPG translocates to the lysosome for degradation (in Keratan sulfate degradation)

Genes (27): Acan, B3gnt2, B3gnt3, B3gnt7, B4galt2, B4galt3, B4galt4, B4galt5, B4galt6, B4gat1, Chst1, Chst2, Chst3, Chst6, D4A3H6, Fmod, Kera, Lum, Ogn, Omd, Prelp, Slc35d2, St3gal1, St3gal2, St3gal3, St3gal4, St3gal6